Glutathione biosynthesis in Avibacterium volantium

Class: Sulfur metabolism. Proteins placed by automatic annotation (unreviewed entries).

Sub-pathway: glutathione from L-cysteine and L-glutamate
Step 1 of 2: glutamate--cysteine ligase (EC 6.3.2.2); glutathione synthase (EC 6.3.2.3). Genes: gshAB (NCTC3438_00761, A0A447SPL7)
  L-cysteine + L-glutamate + ATP = gamma-L-glutamyl-L-cysteine + ADP + phosphate + H(+) [RHEA:13285]
  gamma-L-glutamyl-L-cysteine + glycine + ATP = glutathione + ADP + phosphate + H(+) [RHEA:13557]
